A KEGG organism pathway
Organism: Tautonia plasticadhaerens (Prokaryotes > Bacteria > Planctomycetota > Tautonia)
Projected from a reference pathway through KEGG orthologs, so not all of it need apply to this organism.

[Reaction sequence 1]
Step 1: L-Serine => O-Acetyl-L-serine. L-Serine + Acetyl-CoA <=> O-Acetyl-L-serine + CoA (R00586, EC 2.3.1.30). Catalysed by serine O-acetyltransferase: cysE_1 (ElP_15220), cysE_2 (ElP_69350).
Step 2: O-Acetyl-L-serine + Hydrogen sulfide => L-Cysteine. O-Acetyl-L-serine + Hydrogen sulfide <=> L-Cysteine + Acetate (R00897, EC 2.5.1.47). Catalysed by cysteine synthase: cysK1 (ElP_19400), cysK (ElP_57620).

[Reaction sequence 2 (genes listed for only part of it)]
Step 1: Sulfate <=> Adenylyl sulfate. ATP + Sulfate <=> Diphosphate + Adenylyl sulfate (R00529, EC 2.7.7.4). Catalysed by sulfate adenylyltransferase: sat_cysC (ElP_52170).
Step 2: Adenylyl sulfate => 3'-Phosphoadenylyl sulfate. Reaction R00509. No gene is listed for this step.
Step 3: 3'-Phosphoadenylyl sulfate => Sulfite. Thioredoxin + 3'-Phosphoadenylyl sulfate <=> Thioredoxin disulfide + Sulfite + Adenosine 3',5'-bisphosphate (R02021, EC 1.8.4.8). Catalysed by phosphoadenosine phosphosulfate reductase: cysH (ElP_52150).
Step 4: Sulfite <=> Hydrogen sulfide. Hydrogen sulfide + 3 NADP+ + 3 H2O <=> Sulfite + 3 NADPH + 3 H+ (R00858, EC 1.8.1.2). Catalysed by sulfite reductase (NADPH) flavoprotein alpha-component: cysJ (ElP_36350). Alternatively: Hydrogen sulfide + 6 Oxidized ferredoxin + 3 H2O <=> Sulfite + 6 Reduced ferredoxin + 6 H+ (R00859, EC 1.8.7.1). Catalysed by sulfite reductase (ferredoxin): sir_1 (ElP_24350).

[Further reactions]
  3'-Phosphoadenylyl sulfate => Adenylyl sulfate. 3'-Phosphoadenylyl sulfate + H2O <=> Adenylyl sulfate + Orthophosphate (R00508, EC 3.1.3.7). Catalysed by 3'(2'), 5'-bisphosphate nucleotidase: suhB_3 (ElP_37440); bifunctional oligoribonuclease and PAP phosphatase NrnA: ElP_12370.
  O-Succinyl-L-homoserine + Hydrogen sulfide => Succinate + L-Homocysteine. O-Succinyl-L-homoserine + Hydrogen sulfide <=> L-Homocysteine + Succinate (R01288, EC 2.5.1.48). Catalysed by cystathionine gamma-synthase: mccB (ElP_33300).
  Methanethiol => Hydrogen sulfide. Methanethiol + Oxygen + H2O <=> Hydrogen sulfide + Formaldehyde + Hydrogen peroxide (R01851, EC 1.8.3.4). Catalysed by methanethiol oxidase: ElP_00810.
  Thiosulfate => Sulfite. Thiosulfate + Cyanide ion <=> Sulfite + Thiocyanate (R01931, EC 2.8.1.1). Catalysed by thiosulfate/3-mercaptopyruvate sulfurtransferase: rhdA (ElP_45240), sseA_2 (ElP_57900).

[Other genes on the map]
  cysA (ElP_71020): sulfate/thiosulfate transport system ATP-binding protein [K02045; EC 7.3.2.3]
  cysA (ElP_73980): sulfate/thiosulfate transport system ATP-binding protein [K02045; EC 7.3.2.3]
  cysT (ElP_71040): sulfate/thiosulfate transport system permease protein [K02046]
  cysT (ElP_74000): sulfate/thiosulfate transport system permease protein [K02046]
  sbpA (ElP_71050): sulfate/thiosulfate transport system substrate-binding protein [K23163]
  sbpA (ElP_74010): sulfate/thiosulfate transport system substrate-binding protein [K23163]

The pathway described above: Sulfur metabolism - Tautonia plasticadhaerens
KEGG pathway tpla00920
Class: Metabolism > Energy metabolism

[Modules complete in this genome]
  Cysteine biosynthesis, serine => cysteine (M00021)
